Organism: Flavobacterium cheongpyeongense. Proteins placed by automatic annotation (unreviewed entries).

Sub-pathway: chorismate from D-erythrose 4-phosphate and phosphoenolpyruvate
Step 3 of 7: 3-dehydroquinate dehydratase (EC 4.2.1.10). Genes: aroQ (DMB65_15480, A0A2V4BLR7)
  3-dehydroquinate = 3-dehydroshikimate + H2O [RHEA:21096]
Step 5 of 7: shikimate kinase (EC 2.7.1.71). Genes: aroK (DMB65_17325, A0A2V4BKU6)
  shikimate + ATP = 3-phosphoshikimate + ADP + H(+) [RHEA:13121]
Step 6 of 7: 3-phosphoshikimate 1-carboxyvinyltransferase (EC 2.5.1.19). Genes: aroA (DMB65_13725, A0A2V4BMQ1)
  3-phosphoshikimate + phosphoenolpyruvate = 5-O-(1-carboxyvinyl)-3-phosphoshikimate + phosphate [RHEA:21256]
Step 7 of 7: chorismate synthase (EC 4.2.3.5). Genes: aroC (DMB65_15990, A0A2V4BLP8)
  5-O-(1-carboxyvinyl)-3-phosphoshikimate = chorismate + phosphate [RHEA:21020]

Pathway: chorismate biosynthesis (metabolic intermediate biosynthesis) in Flavobacterium cheongpyeongense.
